Transferases: glycosyltransferases (EC 2.4) in the metabolic network rhea_DANRE of Danio rerio (Zebrafish) (Brachydanio rerio)

- N-acetylgalactosaminide beta-1,3-galactosyltransferase: UDP + a beta-D-galactosyl-(1->3)-N-acetyl-alpha-D-galactosaminyl derivative <=> UDP-alpha-D-galactose + an N-acetyl-alpha-D-galactosaminyl derivative [generic compartment 1]. Genes: c1galt1la or c1galt1lb. EC 2.4.1.122
- procollagen galactosyltransferase: (5R)-5-hydroxy-L-lysyl-[collagen] + UDP-alpha-D-galactose <=> (5R)-5-O-(beta-D-galactosyl)-5-hydroxy-L-lysyl-[collagen] + UDP [generic compartment 1]. Genes: colgalt1b. EC 2.4.1.50
- tRNA-queuosine alpha-mannosyltransferase: GDP + O-4''-alpha-D-mannosylqueuosine(34) in tRNA(Asp) <=> GDP-alpha-D-mannose + queuosine(34) in tRNA(Asp) [generic compartment 1]. Genes: qtman. EC 2.4.1.110
- lactosylceramide 1,3-N-acetyl-beta-D-glucosaminyltransferase: UDP + a beta-D-GlcNAc-(1->3)-beta-D-Gal-(1->4)-beta-D-Glc-(1<->1)-Cer(d18:1(4E)) <=> a beta-D-Gal-(1->4)-beta-D-Glc-(1<->1)-Cer(d18:1(4E)) + UDP-N-acetyl-alpha-D-glucosamine [generic compartment 1]. Genes: b3gnt5a or b3gnt5b. EC 2.4.1.206
- alpha-1,3-mannosyl-glycoprotein 4-beta-N-acetylglucosaminyltransferase: N(4)-{beta-D-GlcNAc-(1->2)-alpha-D-Man-(1->3)-[beta-D-GlcNAc-(1->2)-alpha-D-Man-(1->6)]-beta-D-Man-(1->4)-beta-D-GlcNAc-(1->4)-beta-D-GlcNAc}-L-asparaginyl-[protein] + UDP-N-acetyl-alpha-D-glucosamine <=> N(4)-{beta-D-GlcNAc-(1->2)-[beta-D-GlcNAc-(1->4)]-alpha-D-Man-(1->3)-[beta-D-GlcNAc-(1->2)-alpha-D-Man-(1->6)]-beta-D-Man-(1->4)-beta-D-GlcNAc-(1->4)-beta-D-GlcNAc}-L-asparaginyl-[protein] + UDP [generic compartment 1]. Genes: mgat4b or zgc:101663. EC 2.4.1.145
- glucuronosyl-N-acetylglucosaminyl-proteoglycan 4-alpha-N-acetylglucosaminyltransferase: 3-O-{[(1->4)-beta-D-GlcA-(1->4)-alpha-D-GlcNAc](n)-(1->4)-beta-D-GlcA-(1->3)-beta-D-Gal-(1->3)-beta-D-Gal-(1->4)-beta-D-Xyl}-L-seryl-[protein] + UDP-N-acetyl-alpha-D-glucosamine <=> 3-O-{alpha-D-GlcNAc-[(1->4)-beta-D-GlcA-(1->4)-alpha-D-GlcNAc](n)-(1->4)-beta-D-GlcA-(1->3)-beta-D-Gal-(1->3)-beta-D-Gal-(1->4)-beta-D-Xyl}-L-seryl-[protein] + UDP [generic compartment 1]. Genes: ext1a or ext1b or ext1c. EC 2.4.1.224
- tRNA-guanosine(34) queuine transglycosylase: guanosine(34) in tRNA + queuine <=> queuosine(34) in tRNA + guanine [generic compartment 1]. Genes: qtrt1. EC 2.4.2.64
- dolichyl-phosphate-mannose--protein mannosyltransferase: 3-O-(alpha-D-mannosyl)-L-seryl-[protein] + a di-trans,poly-cis-dolichyl phosphate <=> L-seryl-[protein] + a di-trans,poly-cis-dolichyl beta-D-mannosyl phosphate [generic compartment 1]. Genes: pomt1 or pomt2. EC 2.4.1.109
- N-acetylglucosaminyl-proteoglycan 4-beta-glucuronosyltransferase: 3-O-{alpha-D-GlcNAc-[(1->4)-beta-D-GlcA-(1->4)-alpha-D-GlcNAc](n)-(1->4)-beta-D-GlcA-(1->3)-beta-D-Gal-(1->3)-beta-D-Gal-(1->4)-beta-D-Xyl}-L-seryl-[protein] + UDP-alpha-D-glucuronate <=> 3-O-{[(1->4)-beta-D-GlcA-(1->4)-alpha-D-GlcNAc](n+1)-(1->4)-beta-D-GlcA-(1->3)-beta-D-Gal-(1->3)-beta-D-Gal-(1->4)-beta-D-Xyl}-L-seryl-[protein] + UDP [generic compartment 1]. Genes: ext1a or ext1b or ext1c. EC 2.4.1.225
- GDP-Man:Man3GlcNAc2-PP-dolichol alpha-1,2-mannosyltransferase: 2 GDP + an alpha-D-Man-(1->2)-alpha-D-Man-(1->2)-alpha-D-Man-(1->3)-[alpha-D-Man-(1->6)]-beta-D-Man-(1->4)-beta-D-GlcNAc-(1->4)-alpha-D-GlcNAc-diphospho-di-trans,poly-cis-dolichol <=> 2 GDP-alpha-D-mannose + an alpha-D-Man-(1->3)-[alpha-D-Man-(1->6)]-beta-D-Man-(1->4)-beta-D-GlcNAc-(1->4)-alpha-D-GlcNAc-diphospho-di-trans,poly-cis-dolichol [generic compartment 1]. Genes: alg11. EC 2.4.1.131
- glucosylceramide beta-1,4-galactosyltransferase: UDP + a beta-D-Gal-(1->4)-beta-D-Glc-(1<->1)-Cer(d18:1(4E)) <=> UDP-alpha-D-galactose + a beta-D-glucosyl-(1<->1')-N-acylsphing-4-enine [generic compartment 1]. Genes: b4galt5. EC 2.4.1.274
- protein O-mannose beta-1,4-N-acetylglucosaminyltransferase: 3-O-(alpha-D-mannosyl)-L-threonyl-[protein] + UDP-N-acetyl-alpha-D-glucosamine <=> 3-O-(N-acetyl-beta-D-glucosaminyl-(1->4)-alpha-D-mannosyl)-L-threonyl-[protein] + UDP [generic compartment 1]. Genes: pomgnt2. EC 2.4.1.312
- protein O-mannose beta-1,3-N-acetylgalactosaminyltransferase: 3-O-[beta-D-GalNAc-(1->3)-beta-D-GlcNAc-(1->4)-alpha-D-Man]-L-Thr-[protein] + UDP <=> 3-O-(N-acetyl-beta-D-glucosaminyl-(1->4)-alpha-D-mannosyl)-L-threonyl-[protein] + UDP-N-acetyl-alpha-D-galactosamine [generic compartment 1]. Genes: b3galnt2. EC 2.4.1.313
- beta-galactoside alpha-(2,6)-sialyltransferase: CMP + an N-acetyl-alpha-neuraminyl-(2->6)-beta-D-galactosyl derivative <=> CMP-N-acetyl-beta-neuraminate + a beta-D-galactoside [generic compartment 1]. Genes: st6gal2a. EC 2.4.3.1
- dolichyl-phosphate-mannose--protein mannosyltransferase: L-threonyl-[protein] + a di-trans,poly-cis-dolichyl beta-D-mannosyl phosphate <=> 3-O-(alpha-D-mannosyl)-L-threonyl-[protein] + a di-trans,poly-cis-dolichyl phosphate [generic compartment 1]. Genes: pomt1 or pomt2. EC 2.4.1.109
- UDP-D-xylose:beta-D-glucoside alpha-1,3-D-xylosyltransferase: 3-O-(beta-D-glucosyl)-L-seryl-[EGF-like domain protein] + UDP-alpha-D-xylose <=> 3-O-[alpha-D-xylosyl-(1->3)-beta-D-glucosyl]-L-seryl-[EGF-like domain protein] + UDP [generic compartment 1]. Genes: gxylt1b. EC 2.4.2.42
- beta-1,3-galactosyl-O-glycosyl-glycoprotein beta-1,6-N-acetylglucosaminyltransferase: a 3-O-[beta-D-galactosyl-(1->3)-N-acetyl-alpha-D-galactosaminyl]-L-seryl-[protein] + UDP-N-acetyl-alpha-D-glucosamine <=> 3-O-{beta-D-galactosyl-(1->3)-[N-acetyl-beta-D-glucosaminyl-(1->6)]-N-acetyl-alpha-D-galactosaminyl}-L-seryl-[protein] + UDP [generic compartment 1]. Genes: gcnt4a. EC 2.4.1.102
- beta-1,3-galactosyl-O-glycosyl-glycoprotein beta-1,6-N-acetylglucosaminyltransferase: a 3-O-[beta-D-galactosyl-(1->3)-N-acetyl-alpha-D-galactosaminyl]-L-threonyl-[protein] + UDP-N-acetyl-alpha-D-glucosamine <=> a 3-O-{beta-D-galactosyl-(1->3)-[N-acetyl-beta-D-glucosaminyl-(1->6)]-N-acetyl-alpha-D-galactosaminyl}-L-threonyl-[protein] + UDP [generic compartment 1]. Genes: gcnt4a. EC 2.4.1.102
- alpha-dystroglycan beta1,4-xylosyltransferase: 3-O-[Rib-ol-P-Rib-ol-P-3-beta-D-GalNAc-(1->3)-beta-D-GlcNAc-(1->4)-(O-6-P-alpha-D-Man)]-Thr-[protein] + UDP-alpha-D-xylose <=> 3-O-[beta-D-Xyl-(1->4)-Rib-ol-P-Rib-ol-P-3-beta-D-GalNAc-(1->3)-beta-D-GlcNAc-(1->4)-(O-6-P-alpha-D-Man)]-Thr-[protein] + UDP [generic compartment 1]. Genes: rxylt1. EC 2.4.2.61
- EGF-domain serine glucosyltransferase: 3-O-(beta-D-glucosyl)-L-seryl-[EGF-like domain protein] + UDP <=> L-seryl-[EGF-like domain protein] + UDP-alpha-D-glucose [generic compartment 1]. Genes: poglut2. EC 2.4.1.376
- EGF-domain serine xylosyltransferase: L-seryl-[EGF-like domain protein] + UDP-alpha-D-xylose <=> 3-O-(beta-D-xylosyl)-L-seryl-[EGF-like domain protein] + UDP [generic compartment 1]. Genes: poglut2. EC 2.4.2.63
- S-methyl-5'-thioadenosine phosphorylase: S-methyl-5'-thioadenosine + phosphate <=> 5-(methylsulfanyl)-alpha-D-ribose 1-phosphate + adenine [generic compartment 1]. Genes: mtap. EC 2.4.2.28
- O-fucosylpeptide 3-beta-N-acetylglucosaminyltransferase: UDP + 3-O-(N-acetyl-beta-D-glucosaminyl-(1->3)-alpha-L-fucosyl)-L-seryl-[EGF-like domain protein] <=> UDP-N-acetyl-alpha-D-glucosamine + 3-O-(alpha-L-fucosyl)-L-seryl-[EGF-like domain protein] [generic compartment 1]. Genes: lfng or mfng or rfng. EC 2.4.1.222
- O-fucosylpeptide 3-beta-N-acetylglucosaminyltransferase: UDP + 3-O-(N-acetyl-beta-D-glucosaminyl-(1->3)-alpha-L-fucosyl)-L-threonyl-[EGF-like domain protein] <=> UDP-N-acetyl-alpha-D-glucosamine + 3-O-(alpha-L-fucosyl)-L-threonyl-[EGF-like domain protein] [generic compartment 1]. Genes: lfng or mfng or rfng. EC 2.4.1.222
